One subsystem of AGORA2 Photorhabdus luminescens H1 H1 C1, a genome-scale metabolic model of Photorhabdus luminescens H1 H1 C1, version 2.01: 10 reactions and 15 genes.
Reactions are grouped by the subsystem they have in other AGORA2 strains.

1. Acetoacetyl Coenzyme A:Acetate Coa-Transferase, EC 6.2.1.16
   Acetoacetate + ATP + CoA -> Acetoacetyl-CoA + AMP + Diphosphate  (cytoplasm)
   Genes: unknown gene and (C6H66_RS08375 or C6H66_RS10320 or C6H66_RS10055 or C6H66_RS09120 or C6H66_RS10315 or C6H66_RS18025)

2. 2-Oxobutanoate formate lyase, EC 2.3.1.54
   2-Oxobutanoate + CoA -> Formate + Propanoyl-CoA  (cytoplasm)
   Genes: C6H66_RS05030

3. 2-Methylcitrate Synthase, EC 2.3.3.5
   H2O + Oxaloacetate + Propanoyl-CoA -> 2-methylcitrate(3-) + CoA + H+  (cytoplasm)
   Genes: C6H66_RS10350

4. 2-methylcitrate dehydratase, EC 4.2.1.79
   2-methylcitrate(3-) -> (Z)-but-2-ene-1,2,3-tricarboxylate + H2O  (cytoplasm)
   Genes: C6H66_RS10345

5. 2-Methylisocitrate Dehydratase, EC 4.2.1.99
   (Z)-but-2-ene-1,2,3-tricarboxylate + H2O <-> (2S,3R)-3-hydroxybutane-1,2,3-tricarboxylate  (cytoplasm)
   Genes: C6H66_RS03250

6. methylisocitrate lyase, EC 4.1.3.30
   (2S,3R)-3-hydroxybutane-1,2,3-tricarboxylate <-> Pyruvate + Succinate  (cytoplasm)
   Genes: C6H66_RS10355

7. Phosphate acetyltransferase, EC 2.3.1.8
   phosphate + Propanoyl-CoA -> CoA + Propanoyl phosphate  (cytoplasm)
   Genes: C6H66_RS08700

8. Propionate kinase, EC 2.7.2.1
   ADP + Propanoyl phosphate <-> ATP + Propionate  (cytoplasm)
   Genes: C6H66_RS08705

9. Acetate Coenzyme A Ligase (ADP-Forming), EC 6.2.1.13
   ATP + CoA + Propionate -> ADP + phosphate + Propanoyl-CoA  (cytoplasm)
   Genes: C6H66_RS10340 and C6H66_RS15125

10. Acetyl Coenzyme A Synthase (Propionate), EC 6.2.1.17
   ATP + CoA + Propionate -> AMP + Propanoyl-CoA + Diphosphate  (cytoplasm)
   Genes: C6H66_RS10340

Subsystem: Propanoate metabolism